AMP biosynthesis via de novo pathway in Sporomusa malonica

Class: Purine metabolism. Proteins placed by automatic annotation (unreviewed entries).

Sub-pathway: AMP from IMP
Step 1 of 2: adenylosuccinate synthase (EC 6.3.4.4). Genes: purA (SAMN04488500_11392, A0A1W2D5A9)
  IMP + L-aspartate + GTP = N(6)-(1,2-dicarboxyethyl)-AMP + GDP + phosphate + 2 H(+) [RHEA:15753]
Step 2 of 2: adenylosuccinate lyase (EC 4.3.2.2). Genes: SAMN04488500_11391 (A0A1W2D480)
  (2S)-2-[5-amino-1-(5-phospho-beta-D-ribosyl)imidazole-4-carboxamido]succinate = 5-amino-1-(5-phospho-beta-D-ribosyl)imidazole-4-carboxamide + fumarate [RHEA:23920]
  N(6)-(1,2-dicarboxyethyl)-AMP = fumarate + AMP [RHEA:16853]
